A KEGG organism pathway
Organism: Paracoccus contaminans (Prokaryotes > Bacteria > Alphaproteobacteria > Paracoccus)
Projected from a reference pathway through KEGG orthologs, so not all of it need apply to this organism.

## Genes
  B0A89_05940: DNA mismatch repair protein MutL [K03572]
  B0A89_10500: DNA helicase II [K03657; EC 5.6.2.4]
  B0A89_13915: exodeoxyribonuclease VII large subunit [K03601; EC 3.1.11.6]
  B0A89_06495: exodeoxyribonuclease VII small subunit [K03602; EC 3.1.11.6]
  B0A89_00685: single-stranded-DNA-specific exonuclease RecJ [K07462; EC 3.1.-.-]
  B0A89_07105: DNA polymerase III subunit alpha [K02337; EC 2.7.7.7]
  B0A89_08735: DNA polymerase III subunit beta [K02338; EC 2.7.7.7]
  B0A89_11275: DNA polymerase III subunit gamma/tau [K02343; EC 2.7.7.7]
  B0A89_05830: DNA polymerase III subunit delta [K02340; EC 2.7.7.7]
  B0A89_00410: DNA polymerase III subunit delta' [K02341; EC 2.7.7.7]
  B0A89_05760: DNA polymerase III subunit epsilon [K02342; EC 2.7.7.7]
  B0A89_01990: DNA polymerase III subunit chi [K02339; EC 2.7.7.7]
  B0A89_01655: DNA ligase (NAD(+)) LigA [K01972; EC 6.5.1.2]

Name of this pathway: Mismatch repair - Paracoccus contaminans
KEGG pathway pcon03430
Class: Genetic Information Processing > Replication and repair

DNA mismatch repair (MMR) is a highly conserved biological pathway that plays a key role in maintaining genomic stability. MMR corrects DNA mismatches generated during DNA replication, thereby preventing mutations from becoming permanent in dividing cells. MMR also suppresses homologous recombination and was recently shown to play a role in DNA damage signaling. Defects in MMR are associated with genome-wide instability, predisposition to certain types of cancer including HNPCC, resistance to certain chemotherapeutic agents, and abnormalities in meiosis and sterility in mammalian systems. The Escherichia coli MMR pathway has been extensively studied and is well characterized. In E. coli, the mismatch-activated MutS-MutL-ATP complex licenses MutH to incise the nearest unmethylated GATC sequence. UvrD and an exonuclease generate a gap. This gap is filled by pol III and DNA ligase. The GATC sites are then methylated by Dam. Several human MMR proteins have been identified based on their homology to E. coli MMR proteins. These include human homologs of MutS and MutL. Although E. coli MutS and MutL proteins are homodimers, human MutS and MutL homologs are heterodimers. The role of hemimethylated dGATC sites as a signal for strand discrimination is not conserved from E. coli to human. Human MMR is presumed to be nick-directed in vivo, and is thought to discriminate daughter and template strands using a strand-specific nick.
